D-glycero-D-manno-heptose 7-phosphate biosynthesis in Helicobacter valdiviensis

Class: Carbohydrate biosynthesis. Proteins placed by automatic annotation (unreviewed entries).

Sub-pathway: D-glycero-alpha-D-manno-heptose 7-phosphate and D-glycero-beta-D-manno-heptose 7-phosphate from sedoheptulose 7-phosphate
Step 1 of 1: D-sedoheptulose-7-phosphate isomerase (EC 5.3.1.28). Genes: gmhA (B6S12_08860, A0A2W6MSG4), gmhA (B6S12_08805, A0A2W6PLF6)
  2 D-sedoheptulose 7-phosphate = D-glycero-alpha-D-manno-heptose 7-phosphate + D-glycero-beta-D-manno-heptose 7-phosphate [RHEA:27489]
